Triacylglycerol biosynthesis in Planomonospora parontospora subsp. sphaerica

Class: Glycerolipid metabolism. Proteins placed by automatic annotation (unreviewed entries).

Member: diacylglycerol O-acyltransferase (EC 2.3.1.20). Genes: PS9374_01451 (A0A161LJH5), PS9374_06292 (A0A171DNG9)
  an acyl-CoA + a 1,2-diacyl-sn-glycerol = a triacyl-sn-glycerol + CoA [RHEA:10868]
